TRNA-queuosine biosynthesis in Longibaculum muris

Class: tRNA modification. Proteins placed by automatic annotation (unreviewed entries).

Member: tRNA-guanosine(34) preQ1 transglycosylase (EC 2.4.2.29). Genes: tgt (EDD60_11242, A0A4R3YZ31)
  7-aminomethyl-7-carbaguanine + guanosine(34) in tRNA = 7-aminomethyl-7-carbaguanosine(34) in tRNA + guanine [RHEA:24104]
Member: S-adenosylmethionine:tRNA ribosyltransferase-isomerase (EC 2.4.99.17). Genes: queA (EDD60_11243, A0A4R3Z2P1)
  7-aminomethyl-7-carbaguanosine(34) in tRNA + S-adenosyl-L-methionine = epoxyqueuosine(34) in tRNA + adenine + L-methionine + 2 H(+) [RHEA:32155]
Member: epoxyqueuosine reductase (EC 1.17.99.6). Genes: queH (EDD60_11244, A0A4V2W564)
  epoxyqueuosine(34) in tRNA + AH2 = queuosine(34) in tRNA + A + H2O [RHEA:32159]
